Organism: Paenimyroides tangerinum. Proteins placed by automatic annotation (unreviewed entries).

Sub-pathway: D-glyceraldehyde 3-phosphate and beta-D-fructose 6-phosphate from D-ribose 5-phosphate and D-xylulose 5-phosphate (non-oxidative stage)
Step 2 of 3: transaldolase (EC 2.2.1.2). Genes: fsa (EG240_11410, A0A3P3W7E3)
  D-sedoheptulose 7-phosphate + D-glyceraldehyde 3-phosphate = D-erythrose 4-phosphate + beta-D-fructose 6-phosphate [RHEA:17053]

Pathway: pentose phosphate pathway (carbohydrate degradation) in Paenimyroides tangerinum.
